Glycerol degradation via glycerol kinase pathway in Escherichia coli O139:H28 str. E24377A

Class: Polyol metabolism. Proteins placed by automatic annotation (unreviewed entries).

Sub-pathway: glycerone phosphate from sn-glycerol 3-phosphate (anaerobic route)
Step 1 of 1: glycerol-3-phosphate dehydrogenase (EC 1.1.5.3). Genes: glpA (EcE24377A_2539, A7ZP62)
  a quinone + sn-glycerol 3-phosphate = dihydroxyacetone phosphate + a quinol [RHEA:18977]
